# Solute transport > carrier-mediated transport > MFS superfamily

Organism: Chondrus crispus
Source: MapMan bin assignment (Mercator4 X4, Ensembl Plants 39)

Solute transport > carrier-mediated transport > MFS superfamily > DHA-1 family (1):
CHC_T00005193001

Solute transport > carrier-mediated transport > MFS superfamily > OCT family (1):
- CHC_T00000628001 (hypothetical protein)

Solute transport > carrier-mediated transport > MFS superfamily > SUT/SUC sugar transporter (3):
- CHC_T00002441001 (hypothetical protein)
- CHC_T00002450001 (hypothetical protein)
- CHC_T00004333001 (hypothetical protein)

Solute transport > carrier-mediated transport > MFS superfamily > BT1 small solute transporter (2):
CHC_T00004704001 CHC_T00001213001

Solute transport > carrier-mediated transport > MFS superfamily > PHT4 phosphate transporter (4):
CHC_T00000596001 CHC_T00004548001 CHC_T00007970001 CHC_T00009217001

Solute transport > carrier-mediated transport > MFS superfamily > G3P organic phosphate/glycerol-3-phosphate permease (2):
- CHC_T00000913001 (hypothetical protein)
- CHC_T00007675001 (hypothetical protein)

Solute transport > carrier-mediated transport > MFS superfamily > NRT2 nitrate transporter (1):
- CHC_T00009493001 (Nitrate transporter)

Solute transport > carrier-mediated transport > MFS superfamily > OATP organic anion transporter (1):
- CHC_T00006213001 (hypothetical protein)

Solute transport > carrier-mediated transport > MFS superfamily > MFS-type solute transporter (3):
- CHC_T00004618001 (hypothetical protein)
- CHC_T00007933001 (hypothetical protein)
- CHC_T00007978001 (hypothetical protein)

Identifier: 24.2.2
Parent bin: Solute transport > carrier-mediated transport
Child terms with annotated genes: Solute transport > carrier-mediated transport > MFS superfamily > DHA-1 family (1); Solute transport > carrier-mediated transport > MFS superfamily > OCT family (1); Solute transport > carrier-mediated transport > MFS superfamily > SUT/SUC sugar transporter (3); Solute transport > carrier-mediated transport > MFS superfamily > BT1 small solute transporter (2); Solute transport > carrier-mediated transport > MFS superfamily > PHT4 phosphate transporter (4); Solute transport > carrier-mediated transport > MFS superfamily > G3P organic phosphate/glycerol-3-phosphate permease (2); Solute transport > carrier-mediated transport > MFS superfamily > NRT2 nitrate transporter (1); Solute transport > carrier-mediated transport > MFS superfamily > OATP organic anion transporter (1); Solute transport > carrier-mediated transport > MFS superfamily > MFS-type solute transporter (3)
